Organism: Homo sapiens
Category: Metabolite Pathway / Metabolic

Reactions among these elements
1. Ethanolamine + Adenosine triphosphate => O-Phosphoethanolamine + Adenosine diphosphate + Hydrogen Ion; enzyme: Choline/ethanolamine kinase (CHKA)
2. Cytidine triphosphate + O-Phosphoethanolamine => Pyrophosphate + CDP-ethanolamine; enzyme: Ethanolamine-phosphate cytidylyltransferase (PCYT2)

Proteins
Choline/ethanolamine kinase (CHKB, Q9Y259); Ethanolamine-phosphate cytidylyltransferase (PCYT2, Q99447); PhosphatidylSerine SYnthase; Choline/EthanolaminePhosphoTransferase

Genes in the diagram
CHKA, PTDSS1, PISD, CEPT1

Compounds and other labels in the diagram
Adenosine diphosphate; Adenosine triphosphate; Carbon dioxide; CDP-ethanolamine; Choline; Cytidine monophosphate; Cytidine triphosphate; Ethanolamine; Hydrogen Ion; L-Serine; O-Phosphoethanolamine; Phosphatidylcholine; Pyrophosphate

Description
Phosphatidylethanolamines (PE) are a class of phospholipids that incorporate a phosphoric acid headgroup into a diacylglycerol backbone. They are the second most abundant phospholipid in eukaryotic cell membranes, and contrary to phosphatidylcholine, it is concentrated with phosphatidylserine in the cell membrane's inner leaflet. In Homo sapiens, there exist two phosphatidylethanolamine biosynthesis pathways. In the visualization, all enzymes that are dark green in colour are membrane-localized. The first pathway synthesizes phosphatidylethanolamine from ethanolamine via the Kennedy pathway. First, the cytosol-localized enzyme choline/ethanolamine kinase catalyzes the conversion of choline into phosphocholine. Second, choline-phosphate cytidylyltransferase, localized to the endoplasmic reticulum membrane, catalyzes the conversion of phosphocholine to CDP-choline. Last, choline/ethanolaminephosphotransferase catalyzes phosphatidylcholine biosynthesis from CDP-choline. It requires either magnesium or manganese ions as cofactors. Phosphatidylethanolamine is also synthesized from phosphatidylserine at the mitochondrial inner membrane by phosphatidylserine decarboxylase. Phosphatidylserine, itself, is synthesized using a base-exchange reaction with phosphatidylcholine. This reaction is catalyzed by phosphatidylserine synthase which is located in the endoplasmic reticulum membrane.

References
PMID 22791820, PMID 10893425, PMID 19915674, PMID 1618328, PMID 16554811, PMID 15489334, PMID 9083101, PMID 14702039

Pathway: Phosphatidylethanolamine Biosynthesis PE(5-iso PGF2VI/20:0) (SMP0127621, PW129240)